Pathway: Pyrimidine metabolism - Klebsiella huaxiensis
KEGG pathway klw00240
Organism: Klebsiella huaxiensis (Prokaryotes > Bacteria > Enterobacteria > Klebsiella)
Genes are placed on KEGG's reference pathway by orthology. The organism may not use every step.
Class: Metabolism > Nucleotide metabolism

[De novo pyrimidine biosynthesis, glutamine (+ PRPP) => UMP (module M00051, complete in this genome)]
1. L-Glutamine => Carbamoyl phosphate. 2 ATP + L-Glutamine + HCO3- + H2O <=> 2 ADP + Orthophosphate + L-Glutamate + Carbamoyl phosphate (R00575, EC 6.3.5.5). Catalysed by carbamoyl-phosphate synthase large subunit: carB (DA718_24110); carbamoyl-phosphate synthase small subunit: carA (DA718_24115).
2. Carbamoyl phosphate => N-Carbamoyl-L-aspartate. Carbamoyl phosphate + L-Aspartate <=> Orthophosphate + N-Carbamoyl-L-aspartate (R01397, EC 2.1.3.2). Catalysed by aspartate carbamoyltransferase catalytic subunit: pyrB (DA718_25785); aspartate carbamoyltransferase regulatory subunit: pyrI (DA718_25790).
3. N-Carbamoyl-L-aspartate <=> (S)-Dihydroorotate. (S)-Dihydroorotate + H2O <=> N-Carbamoyl-L-aspartate (R01993, EC 3.5.2.3). Catalysed by dihydroorotase: DA718_17360, DA718_25865.
4. (S)-Dihydroorotate <=> Orotate. (S)-Dihydroorotate + Quinone <=> Orotate + Hydroquinone (R01868, EC 1.3.5.2). Catalysed by dihydroorotate dehydrogenase: pyrD (DA718_18380).
5. Orotate + 5-Phospho-alpha-D-ribose 1-diphosphate <=> Orotidine 5'-phosphate. Orotidine 5'-phosphate + Diphosphate <=> Orotate + 5-Phospho-alpha-D-ribose 1-diphosphate (R01870, EC 2.4.2.10). Catalysed by orotate phosphoribosyltransferase: DA718_00740.
6. Orotidine 5'-phosphate => UMP. Orotidine 5'-phosphate <=> UMP + CO2 (R00965, EC 4.1.1.23). Catalysed by orotidine-5'-phosphate decarboxylase: DA718_16200.

[Pyrimidine deoxyribonucleotide biosynthesis, UDP => dTTP (module M00938, complete in this genome)]
1. UDP => dUDP. dUDP + Thioredoxin disulfide + H2O <=> Thioredoxin + UDP (R02018, EC 1.17.4.1). Catalysed by ribonucleoside-diphosphate reductase alpha chain: nrdE (DA718_06610), DA718_08690; ribonucleoside-diphosphate reductase beta chain: nrdF (DA718_06605), DA718_08685.
2. dUDP <=> dUTP. ATP + dUDP <=> ADP + dUTP (R02331, EC 2.7.4.6). Catalysed by nucleoside-diphosphate kinase: DA718_07500.
3. dUTP => dUMP. dUTP + H2O <=> dUMP + Diphosphate (R02100, EC 3.6.1.23). Catalysed by dUTP diphosphatase: DA718_00755.
4. dUMP => dTMP. dUMP + 5,10-Methylenetetrahydrofolate <=> Dihydrofolate + dTMP (R02101, EC 2.1.1.45). Catalysed by thymidylate synthase: DA718_05295.
5. dTMP => dTDP. ATP + dTMP <=> ADP + dTDP (R02094, EC 2.7.4.9). Catalysed by dTMP kinase: DA718_17195.
6. dTDP <=> dTTP. ATP + dTDP <=> ADP + dTTP (R02093, EC 2.7.4.6). Catalysed by nucleoside-diphosphate kinase: DA718_07500.

[Pyrimidine ribonucleotide biosynthesis, UMP => UDP/UTP,CDP/CTP (module M00052, complete in this genome)]
1. UMP <=> UDP. ATP + UMP <=> ADP + UDP (R00158, EC 2.7.4.22). Catalysed by uridylate kinase: DA718_23285.
2. UDP <=> UTP. ATP + UDP <=> ADP + UTP (R00156, EC 2.7.4.6). Catalysed by nucleoside-diphosphate kinase: DA718_07500.
3. UTP => CTP. ATP + UTP + Ammonia <=> ADP + Orthophosphate + CTP (R00571, EC 6.3.4.2). Catalysed by CTP synthase: pyrG (DA718_05790). Alternatively: ATP + UTP + L-Glutamine + H2O <=> ADP + Orthophosphate + CTP + L-Glutamate (R00573, EC 6.3.4.2). Catalysed by CTP synthase: pyrG.
4. CTP <=> CDP. ATP + CDP <=> ADP + CTP (R00570, EC 2.7.4.6). Catalysed by nucleoside-diphosphate kinase: DA718_07500.

[Deoxyribonucleotide biosynthesis, ADP/GDP/CDP/UDP => dATP/dGTP/dCTP/dUTP (module M00053, complete in this genome)]
1. ADP => dADP. dADP + Thioredoxin disulfide + H2O <=> Thioredoxin + ADP (R02017, EC 1.17.4.1). Catalysed by ribonucleoside-diphosphate reductase alpha chain: nrdE, DA718_08690; ribonucleoside-diphosphate reductase beta chain: nrdF, DA718_08685.
2. dADP => dATP. ATP + dADP <=> ADP + dATP (R01137, EC 2.7.4.6). Catalysed by nucleoside-diphosphate kinase: DA718_07500.
3. New starting compound: GDP => dGDP. dGDP + Thioredoxin disulfide + H2O <=> GDP + Thioredoxin (R02019, EC 1.17.4.1). Catalysed by ribonucleoside-diphosphate reductase alpha chain: nrdE, DA718_08690; ribonucleoside-diphosphate reductase beta chain: nrdF, DA718_08685.
4. dGDP => dGTP. ATP + dGDP <=> ADP + dGTP (R01857, EC 2.7.4.6). Catalysed by nucleoside-diphosphate kinase: DA718_07500.
5. New starting compound: CDP => dCDP. dCDP + Thioredoxin disulfide + H2O <=> Thioredoxin + CDP (R02024, EC 1.17.4.1). Catalysed by ribonucleoside-diphosphate reductase alpha chain: nrdE, DA718_08690; ribonucleoside-diphosphate reductase beta chain: nrdF, DA718_08685.
6. dCDP <=> dCTP. ATP + dCDP <=> ADP + dCTP (R02326, EC 2.7.4.6). Catalysed by nucleoside-diphosphate kinase: DA718_07500.
7. New starting compound: UDP => dUDP. Reaction R02018 (nrdE, DA718_08690, nrdF, DA718_08685), as in step 1 of module M00938.
8. dUDP <=> dUTP. Reaction R02331 (DA718_07500), as in step 2 of module M00938.

[Pyrimidine degradation, uracil => 3-hydroxypropanoate (module M00939, complete in this genome)]
1. Uracil => (Z)-3-Ureidoacrylate peracid. Uracil + Reduced FMN + Oxygen <=> (Z)-3-Ureidoacrylate peracid + FMN (R09936, EC 1.14.99.46). Catalysed by pyrimidine oxygenase: rutA (DA718_17555); flavin reductase: rutF (DA718_17580).
2. (Z)-3-Ureidoacrylate peracid => (Z)-3-Peroxyaminoacrylate. (Z)-3-Ureidoacrylate peracid + H2O <=> (Z)-3-Peroxyaminoacrylate + Carbamate (R09947, EC 3.5.1.110). Catalysed by ureidoacrylate peracid hydrolase: rutB (DA718_17560).
3. (Z)-3-Peroxyaminoacrylate <=> Aminoacrylate (R09982). Catalysed by aminoacrylate peracid reductase: rutC (DA718_17565).
4. Aminoacrylate => 3-Oxopropanoate. Aminoacrylate + H2O <=> 3-Oxopropanoate + Ammonia (R09983, EC 3.5.1.-). Catalysed by aminoacrylate hydrolase: rutD (DA718_17570).
5. 3-Oxopropanoate => 3-Hydroxypropanoate. 3-Hydroxypropanoate + NADP+ <=> 3-Oxopropanoate + NADPH + H+ (R09289, EC 1.1.1.-). Catalysed by 3-hydroxypropanoate dehydrogenase: DA718_17575; 3-hydroxy acid dehydrogenase / malonic semialdehyde reductase: ydfG (DA718_13605).

[Pyrimidine degradation, uracil => beta-alanine, thymine => 3-aminoisobutanoate (module M00046, partly present)]
1. Uracil <=> 5,6-Dihydrouracil. Reaction R00978 or R00977. No gene is listed for this step.
2. 5,6-Dihydrouracil <=> 3-Ureidopropionate. 5,6-Dihydrouracil + H2O <=> 3-Ureidopropionate (R02269, EC 3.5.2.2). Catalysed by dihydropyrimidinase: hydA (DA718_04865).
3. 3-Ureidopropionate => beta-Alanine. 3-Ureidopropionate + H2O <=> beta-Alanine + CO2 + Ammonia (R00905, EC 3.5.1.6). Catalysed by beta-ureidopropionase / N-carbamoyl-L-amino-acid hydrolase: DA718_18415, DA718_20655, DA718_20960.
4. New starting compound: Thymine <=> (R)-5,6-Dihydrothymine. Reaction R01415 or R11026. No gene is listed for this step.
5. (R)-5,6-Dihydrothymine <=> (R)-3-Ureidoisobutyrate. (R)-5,6-Dihydrothymine + H2O <=> (R)-3-Ureidoisobutyrate (R03055, EC 3.5.2.2). Catalysed by dihydropyrimidinase: hydA.
6. (R)-3-Ureidoisobutyrate => (R)-3-Amino-2-methylpropanoate. (R)-3-Ureidoisobutyrate + H2O <=> (R)-3-Amino-2-methylpropanoate + CO2 + Ammonia (R04666, EC 3.5.1.6). Catalysed by beta-ureidopropionase / N-carbamoyl-L-amino-acid hydrolase: DA718_18415, DA718_20655, DA718_20960.

[Further reactions]
Uracil => UMP. UMP + Diphosphate <=> Uracil + 5-Phospho-alpha-D-ribose 1-diphosphate (R00966, EC 2.4.2.9). Catalysed by uracil phosphoribosyltransferase: DA718_07620.
UMP => Uridine. UMP + H2O <=> Uridine + Orthophosphate (R00963, EC 3.1.3.5, 3.1.3.-). Catalysed by 5'-nucleotidase: DA718_19950; 5'/3'-nucleotidase: surE (DA718_05945), surE (DA718_25145); pyrimidine 5'-nucleotidase: DA718_24530; 5'-nucleotidase / UDP-sugar diphosphatase: DA718_21780.
Uridine => UMP. ATP + Uridine <=> ADP + UMP (R00964, EC 2.7.1.48). Catalysed by uridine kinase: DA718_09695.
Uracil <=> Pseudouridine 5'-phosphate. Uracil + D-Ribose 5-phosphate <=> Pseudouridine 5'-phosphate + H2O (R01055, EC 4.2.1.70). Catalysed by pseudouridylate synthase: DA718_09010.
UMP => Uracil. UMP + H2O <=> Uracil + D-Ribose 5-phosphate (R12955, EC 3.2.2.10). Catalysed by pyrimidine/purine-5'-nucleotide nucleosidase: DA718_05710.
Uridine => UMP. UTP + Uridine <=> UDP + UMP (R00967). Catalysed by uridine kinase: DA718_09695.
Uridine => UMP. GTP + Uridine <=> GDP + UMP (R00968, EC 2.7.1.48). Catalysed by uridine kinase: DA718_09695.
Uridine => UMP. ITP + Uridine <=> IDP + UMP (R00970). Catalysed by uridine kinase: DA718_09695.
Uridine => Uracil. Uridine + H2O <=> Uracil + D-Ribose (R01080, EC 3.2.2.8). Catalysed by pyrimidine-specific ribonucleoside hydrolase: rihA (DA718_15140); ribosylpyrimidine nucleosidase: DA718_08895; non-specific riboncleoside hydrolase: rihC (DA718_24235).
Uridine <=> Uracil. Uridine + Orthophosphate <=> Uracil + alpha-D-Ribose 1-phosphate (R01876, EC 2.4.2.2, 2.4.2.3). Catalysed by uridine phosphorylase: DA718_28095, DA718_28500; purine/pyrimidine-nucleoside phosphorylase: ppnP (DA718_22450).
Uridine => UMP. dGTP + Uridine <=> dGDP + UMP (R01880). Catalysed by uridine kinase: DA718_09695.
Uridine => UMP. dTTP + Uridine <=> dTDP + UMP (R02097). Catalysed by uridine kinase: DA718_09695.
Uridine => UMP. dCTP + Uridine <=> dCDP + UMP (R02327). Catalysed by uridine kinase: DA718_09695.
Uridine => UMP. dUTP + Uridine <=> dUDP + UMP (R02332). Catalysed by uridine kinase: DA718_09695.
dUMP => dUDP. ATP + dUMP <=> ADP + dUDP (R02098, EC 2.7.4.9). Catalysed by dTMP kinase: DA718_17195.
dUMP => Deoxyuridine. dUMP + H2O <=> Deoxyuridine + Orthophosphate (R02102, EC 3.1.3.5, 3.1.3.89, 3.1.3.-). Catalysed by 5'-nucleotidase: DA718_19950; 5'/3'-nucleotidase: surE; 5'-deoxynucleotidase: DA718_08425; pyrimidine 5'-nucleotidase: DA718_24530; 5'-nucleotidase / UDP-sugar diphosphatase: DA718_21780.
Deoxyuridine => dUMP. ATP + Deoxyuridine <=> ADP + dUMP (R02099, EC 2.7.1.21). Catalysed by thymidine kinase: DA718_11750.
Deoxyuridine <=> Uracil. Deoxyuridine + Orthophosphate <=> Uracil + 2-Deoxy-D-ribose 1-phosphate (R02484, EC 2.4.2.3, 2.4.2.4). Catalysed by uridine phosphorylase: DA718_28095, DA718_28500; thymidine phosphorylase: deoA (DA718_24490), deoA (DA718_25360).
dTMP => Thymidine. dTMP + H2O <=> Thymidine + Orthophosphate (R01569, EC 3.1.3.5, 3.1.3.89, 3.1.3.-). Catalysed by 5'-nucleotidase: DA718_19950; 5'/3'-nucleotidase: surE; 5'-deoxynucleotidase: DA718_08425; pyrimidine 5'-nucleotidase: DA718_24530; 5'-nucleotidase / UDP-sugar diphosphatase: DA718_21780.
Thymidine => dTMP. ATP + Thymidine <=> ADP + dTMP (R01567, EC 2.7.1.21). Catalysed by thymidine kinase: DA718_11750.
dTMP => Thymine. dTMP + H2O <=> Thymine + 2-Deoxy-D-ribose 1-phosphate (R12956, EC 3.2.2.10). Catalysed by pyrimidine/purine-5'-nucleotide nucleosidase: DA718_05710.
Thymidine <=> Thymine + 2-Deoxy-D-ribose 1-phosphate. Thymidine + Orthophosphate <=> Thymine + 2-Deoxy-D-ribose 1-phosphate (R01570, EC 2.4.2.2, 2.4.2.4). Catalysed by thymidine phosphorylase: deoA; purine/pyrimidine-nucleoside phosphorylase: ppnP.
dTTP => dTMP. dTTP + H2O <=> dTMP + Diphosphate (R11323, EC 3.6.1.9, 3.6.1.-). Catalysed by nucleoside triphosphate diphosphatase: DA718_05785; nucleoside triphosphate pyrophosphatase: DA718_02860.
Ureidoacrylate => Aminoacrylate + Carbamate. Ureidoacrylate + H2O <=> Aminoacrylate + Carbamate (R09980, EC 3.5.1.110). Catalysed by ureidoacrylate peracid hydrolase: rutB.
UTP => UMP. UTP + H2O <=> UMP + Diphosphate (R00662, EC 3.6.1.9, 3.6.1.-). Catalysed by nucleoside triphosphate diphosphatase: DA718_05785; nucleoside triphosphate pyrophosphatase: DA718_02860; UTP pyrophosphatase: DA718_03655.
UTP => dUTP. UTP + Formate <=> dUTP + CO2 + H2O (R11635, EC 1.1.98.6). Catalysed by ribonucleoside-triphosphate reductase (formate): nrdD (DA718_25825).
CTP => CMP. CTP + H2O <=> CMP + Diphosphate (R00515, EC 3.6.1.65, 3.6.1.9, 3.6.1.-). Catalysed by nucleoside triphosphate diphosphatase: DA718_05785; nucleoside triphosphate pyrophosphatase: DA718_02860; (d)CTP diphosphatase: DA718_16540.
CMP => Cytosine. CMP + H2O <=> Cytosine + D-Ribose 5-phosphate (R00510, EC 3.2.2.10). Catalysed by pyrimidine/purine-5'-nucleotide nucleosidase: DA718_05710.
Cytosine => Uracil. Cytosine + H2O <=> Uracil + Ammonia (R00974, EC 3.5.4.1). Catalysed by cytosine/creatinine deaminase: codA (DA718_02350), codA (DA718_20285).
Cytosine <=> Cytidine. Cytidine + Orthophosphate <=> Cytosine + alpha-D-Ribose 1-phosphate (R02296, EC 2.4.2.2). Catalysed by purine/pyrimidine-nucleoside phosphorylase: ppnP.
Cytidine => CMP. ATP + Cytidine <=> ADP + CMP (R00513, EC 2.7.1.48). Catalysed by uridine kinase: DA718_09695.
CMP => Cytidine. CMP + H2O <=> Cytidine + Orthophosphate (R00511, EC 3.1.3.5, 3.1.3.-). Catalysed by 5'-nucleotidase: DA718_19950; 5'/3'-nucleotidase: surE; pyrimidine 5'-nucleotidase: DA718_24530; 5'-nucleotidase / UDP-sugar diphosphatase: DA718_21780.
Cytidine => CMP. UTP + Cytidine <=> UDP + CMP (R00516). Catalysed by uridine kinase: DA718_09695.
CMP <=> CDP. ATP + CMP <=> ADP + CDP (R00512, EC 2.7.4.25). Catalysed by CMP/dCMP kinase: DA718_18565.
dCTP => dCMP. dCTP + H2O <=> dCMP + Diphosphate (R01668, EC 3.6.1.65). Catalysed by (d)CTP diphosphatase: DA718_16540.
dCMP => Deoxycytidine. dCMP + H2O <=> Deoxycytidine + Orthophosphate (R01664, EC 3.1.3.5, 3.1.3.89, 3.1.3.-). Catalysed by 5'-nucleotidase: DA718_19950; 5'/3'-nucleotidase: surE; 5'-deoxynucleotidase: DA718_08425; pyrimidine 5'-nucleotidase: DA718_24530; 5'-nucleotidase / UDP-sugar diphosphatase: DA718_21780.
dCMP <=> dCDP. ATP + dCMP <=> ADP + dCDP (R01665, EC 2.7.4.25). Catalysed by CMP/dCMP kinase: DA718_18565.
2'-Deoxy-5-hydroxymethylcytidine-5'-diphosphate => 2'-Deoxy-5-hydroxymethylcytidine-5'-triphosphate. 2'-Deoxy-5-hydroxymethylcytidine-5'-diphosphate + ATP <=> 2'-Deoxy-5-hydroxymethylcytidine-5'-triphosphate + ADP (R00139, EC 2.7.4.6). Catalysed by nucleoside-diphosphate kinase: DA718_07500.
Deoxycytidine => Deoxyuridine. Deoxycytidine + H2O <=> Deoxyuridine + Ammonia (R02485, EC 3.5.4.5). Catalysed by cytidine deaminase: DA718_09105.
dCTP => dUTP. dCTP + H2O <=> dUTP + Ammonia (R02325, EC 3.5.4.13). Catalysed by dCTP deaminase: DA718_09700.
Cytidine => CMP. GTP + Cytidine <=> GDP + CMP (R00517, EC 2.7.1.48). Catalysed by uridine kinase: DA718_09695.
Cytidine => CMP. dATP + Cytidine <=> dADP + CMP (R01548). Catalysed by uridine kinase: DA718_09695.
Cytidine => Uridine. Cytidine + H2O <=> Uridine + Ammonia (R01878, EC 3.5.4.5). Catalysed by cytidine deaminase: DA718_09105.
Cytidine => CMP. dGTP + Cytidine <=> dGDP + CMP (R02091). Catalysed by uridine kinase: DA718_09695.
Cytidine => Cytosine. Cytidine + H2O <=> Cytosine + D-Ribose (R02137, EC 3.2.2.8). Catalysed by pyrimidine-specific ribonucleoside hydrolase: rihA; ribosylpyrimidine nucleosidase: DA718_08895; non-specific riboncleoside hydrolase: rihC.
Cytidine => CMP. dCTP + Cytidine <=> dCDP + CMP (R02371). Catalysed by uridine kinase: DA718_09695.
Cytidine => CMP. dUTP + Cytidine <=> dUDP + CMP (R02372). Catalysed by uridine kinase: DA718_09695.
CTP => dCTP. CTP + Formate <=> dCTP + CO2 + H2O (R11636, EC 1.1.98.6). Catalysed by ribonucleoside-triphosphate reductase (formate): nrdD.
5-Methylcytosine => Thymine. 5-Methylcytosine + H2O <=> Thymine + Ammonia (R01411, EC 3.5.4.1). Catalysed by cytosine/creatinine deaminase: codA.
Pseudouridine => Pseudouridine 5'-phosphate. ATP + Pseudouridine <=> ADP + Pseudouridine 5'-phosphate (R03315, EC 2.7.1.83). Catalysed by pseudouridine kinase: DA718_09005.
2',3'-Cyclic UMP => 3'-UMP. 2',3'-Cyclic UMP + H2O <=> 3'-UMP (R03538, EC 3.1.4.16). Catalysed by 2',3'-cyclic-nucleotide 2'-phosphodiesterase / 3'-nucleotidase: DA718_26155.
3'-UMP => Uridine. 3'-UMP + H2O <=> Uridine + Orthophosphate (R01877, EC 3.1.3.6). Catalysed by 2',3'-cyclic-nucleotide 2'-phosphodiesterase / 3'-nucleotidase: DA718_26155; 5'/3'-nucleotidase: surE.
2',3'-Cyclic CMP => 3'-CMP. 2',3'-Cyclic CMP + H2O <=> 3'-CMP (R03929, EC 3.1.4.16). Catalysed by 2',3'-cyclic-nucleotide 2'-phosphodiesterase / 3'-nucleotidase: DA718_26155.
3'-CMP => Cytidine. 3'-CMP + H2O <=> Cytidine + Orthophosphate (R02370, EC 3.1.3.6). Catalysed by 2',3'-cyclic-nucleotide 2'-phosphodiesterase / 3'-nucleotidase: DA718_26155; 5'/3'-nucleotidase: surE.

[Modules complete in this genome]
De novo pyrimidine biosynthesis, glutamine (+ PRPP) => UMP (M00051)
Pyrimidine ribonucleotide biosynthesis, UMP => UDP/UTP,CDP/CTP (M00052)
Deoxyribonucleotide biosynthesis, ADP/GDP/CDP/UDP => dATP/dGTP/dCTP/dUTP (M00053)
Pyrimidine deoxyribonucleotide biosynthesis, UDP => dTTP (M00938)
Pyrimidine degradation, uracil => 3-hydroxypropanoate (M00939)
